# Protein biosynthesis > ribosome biogenesis > large ribosomal subunit (LSU) > LSU processome > pre-60S ribosomal subunit nuclear assembly > ARPF2-ARRS1 assembly complex > component ARRS1

Organism: Cenchrus purpureus
Source: MapMan bin assignment (PLAZA 5.0)

Genes assigned to this bin (6):
GWHGAORA050269, GWHGAORA020547, GWHGAORA065483, GWHGAORA003063, GWHGAORA038016, GWHGAORA063704

Identifier: 17.1.2.2.1.11.2
Parent bin: Protein biosynthesis > ribosome biogenesis > large ribosomal subunit (LSU) > LSU processome > pre-60S ribosomal subunit nuclear assembly > ARPF2-ARRS1 assembly complex
